Protein biosynthesis > ribosome biogenesis > large ribosomal subunit (LSU) > LSU processome > 60S ribosomal subunit cytoplasmic maturation > elongation-factor-like regulatory GTPase (Efl1)
Brassica rapa, MapMan bin assignment (PLAZA 5.0)

Identifier: 17.1.2.2.3.4
Parent bin: Protein biosynthesis > ribosome biogenesis > large ribosomal subunit (LSU) > LSU processome > 60S ribosomal subunit cytoplasmic maturation

Genes assigned to this bin (1):
- BraA05t21453Z
